AMP biosynthesis via salvage pathway in Mycobacterium heidelbergense

Class: Purine metabolism. Proteins placed by automatic annotation (unreviewed entries).

Sub-pathway: AMP from adenine
Step 1 of 1: adenine phosphoribosyltransferase (EC 2.4.2.7). Genes: apt (BST25_03670, A0A1X0DTA9)
  AMP + diphosphate = 5-phospho-alpha-D-ribose 1-diphosphate + adenine [RHEA:16609]
